Isopentenyl diphosphate biosynthesis via mevalonate pathway in Temnothorax curvispinosus

Class: Isoprenoid biosynthesis. Proteins placed by automatic annotation (unreviewed entries).

Sub-pathway: isopentenyl diphosphate from (R)-mevalonate
Step 1 of 3: mevalonate kinase (EC 2.7.1.36). Genes: LOC112467828 (A0A6J1RCF0)
  (R)-mevalonate + ATP = (R)-5-phosphomevalonate + ADP + H(+) [RHEA:17065]

Not placed at a step:
Other members. Genes: LOC112456387 (A0A6J1Q117), LOC112464903 (A0A6J1R1F2)
